Malonyl-CoA biosynthesis in Sphingomonas gellani

Class: Lipid metabolism. Proteins placed by automatic annotation (unreviewed entries).

Sub-pathway: malonyl-CoA from acetyl-CoA
Step 1 of 1: biotin carboxylase (EC 6.3.4.14). Genes: SAMN05192583_0277 (A0A1H7YI87)
  N(6)-biotinyl-L-lysyl-[protein] + hydrogencarbonate + ATP = N(6)-carboxybiotinyl-L-lysyl-[protein] + ADP + phosphate + H(+) [RHEA:13501]
Step 1 of 1: acetyl-CoA carboxytransferase (EC 2.1.3.15). Genes: accA (SAMN05192583_0734, A0A1H7ZLC2), accD (SAMN05192583_2197, A0A1H8EIP7)
  N(6)-carboxybiotinyl-L-lysyl-[protein] + acetyl-CoA = N(6)-biotinyl-L-lysyl-[protein] + malonyl-CoA [RHEA:54728]
